UBXN1: predicted functional interactions
Reactome functional interaction network. Organism: Homo sapiens.

- UBXN1 has a predicted functional interaction (classifier score) with FAF1 (0.94), FAF2 (0.93), NPLOC4 (0.91), NSFL1C (0.93), PLAA (0.91), PSMC3 (0.88), PSMD4 (0.92), UBE3A (0.91), UBE4B (0.91), UBR4 (0.91), UFD1 (0.91), WIPF1 (0.93).